Protein modification > targeting peptide maturation > endomembrane system > signal peptidase (SPP)
Vanilla planifolia, MapMan bin assignment (PLAZA 5.0)

Identifier: 18.11.1.4
Parent bin: Protein modification > targeting peptide maturation > endomembrane system

Genes assigned to this bin (8):
- HPP92_006234
- HPP92_006239
- HPP92_006950
- HPP92_006958
- HPP92_014727
- HPP92_020481
- HPP92_022579
- HPP92_022580
